A KEGG organism pathway
Organism: Fundicoccus culcitae (Prokaryotes > Bacteria > Bacilli > Fundicoccus)
The steps and any description are KEGG's general ones. This genome's genes are matched to them by orthology.

Reaction sequence 1
(1) Pyruvate + Thiamin diphosphate => 2-(alpha-Hydroxyethyl)thiamine diphosphate. Pyruvate + Thiamin diphosphate <=> 2-(alpha-Hydroxyethyl)thiamine diphosphate + CO2 (R00014, EC 1.2.4.1). Catalysed by pyruvate dehydrogenase E1 component subunit alpha: pdhA (NRE15_00995); pyruvate dehydrogenase E1 component subunit beta: NRE15_01000.
(2) 2-(alpha-Hydroxyethyl)thiamine diphosphate + Enzyme N6-(lipoyl)lysine <=> [Dihydrolipoyllysine-residue acetyltransferase] S-acetyldihydrolipoyllysine + Thiamin diphosphate (R03270, EC 1.2.4.1). Catalysed by pyruvate dehydrogenase E1 component subunit alpha: pdhA; pyruvate dehydrogenase E1 component subunit beta: NRE15_01000.
(3) [Dihydrolipoyllysine-residue acetyltransferase] S-acetyldihydrolipoyllysine <=> Acetyl-CoA + Enzyme N6-(dihydrolipoyl)lysine. Acetyl-CoA + Enzyme N6-(dihydrolipoyl)lysine <=> CoA + [Dihydrolipoyllysine-residue acetyltransferase] S-acetyldihydrolipoyllysine (R02569, EC 2.3.1.12). Catalysed by pyruvate dehydrogenase E2 component (dihydrolipoyllysine-residue acetyltransferase): NRE15_01005.
- Alternative to steps 1-3: Pyruvate => Acetyl-CoA. Pyruvate + CoA + NAD+ <=> Acetyl-CoA + CO2 + NADH + H+ (R00209, EC 1.2.1.104). Catalysed by pyruvate dehydrogenase E1 component subunit alpha: pdhA; pyruvate dehydrogenase E1 component subunit beta: NRE15_01000; dihydrolipoyl dehydrogenase: lpdA (NRE15_01010); pyruvate dehydrogenase E2 component (dihydrolipoyllysine-residue acetyltransferase): NRE15_01005.
(4) Enzyme N6-(dihydrolipoyl)lysine <=> Enzyme N6-(lipoyl)lysine. Enzyme N6-(dihydrolipoyl)lysine + NAD+ <=> Enzyme N6-(lipoyl)lysine + NADH + H+ (R07618, EC 1.8.1.4). Catalysed by dihydrolipoyl dehydrogenase: lpdA.

Further reactions
- Oxaloacetate => Phosphoenolpyruvate. ATP + Oxaloacetate <=> ADP + Phosphoenolpyruvate + CO2 (R00341, EC 4.1.1.49). Catalysed by phosphoenolpyruvate carboxykinase (ATP): NRE15_13115.
- Pyruvate => Oxaloacetate. ATP + Pyruvate + HCO3- <=> ADP + Orthophosphate + Oxaloacetate (R00344, EC 6.4.1.1). Catalysed by pyruvate carboxylase: NRE15_07205.

The pathway described above: Citrate cycle (TCA cycle) - Fundicoccus culcitae
KEGG pathway fct00020
Class: Metabolism > Carbohydrate metabolism

Modules complete in this genome
- Pyruvate oxidation, pyruvate => acetyl-CoA (M00307)
